Organism: Campylobacter jejuni subsp. jejuni NCTC 11168 = ATCC 700819. Proteins placed by automatic annotation (unreviewed entries).

Sub-pathway: L-isoleucine from 2-oxobutanoate
Step 1 of 4: acetolactate synthase (EC 2.2.1.6). Genes: ilvH (Cj0575, Q0PAU2), ilvI (Cj0574, Q0PAU3)
  2 pyruvate + H(+) = (2S)-2-acetolactate + CO2 [RHEA:25249]
Step 4 of 4: branched-chain-amino-acid transaminase (EC 2.6.1.42). Genes: ilvE (Cj0269c, Q0PBN6)
  L-leucine + 2-oxoglutarate = 4-methyl-2-oxopentanoate + L-glutamate [RHEA:18321]
  L-valine + 2-oxoglutarate = 3-methyl-2-oxobutanoate + L-glutamate [RHEA:24813]
  L-isoleucine + 2-oxoglutarate = (S)-3-methyl-2-oxopentanoate + L-glutamate [RHEA:24801]

Pathway: L-isoleucine biosynthesis (amino-acid biosynthesis) in Campylobacter jejuni subsp. jejuni NCTC 11168 = ATCC 700819.
